Organism: Mus musculus (translated from human by orthology)

Regulation collected from pathway and interaction resources:
- Ar (Androgen receptor) regulates transcription of [this gene product] [HTRIdb; PMID 20610535]
- Binding partners, no direction known: [this gene product] [BioGRID, HINT, HPRD, HuRI, IntAct; PMID 18188677, 10801319, 11279032, 11279193, 25502805, 16189514, 25416956, 31515488, 32296183]

Target: Gale
Identifier: Q8R059
Protein name: UDP-glucose 4-epimerase